# RNA processing > organelle machinery > RNA modification > C-to-U RNA editing > PPR-type RNA editing factor activities > RNA editing factor (MEF9)

Organism: Glycine max
Source: MapMan bin assignment (MapMan store resource 533)

Genes assigned to this bin (2):
- LOC100805139 (pentatricopeptide repeat-containing protein At1g62260, mitochondrial)
- LOC100818060 (pentatricopeptide repeat-containing protein At1g62260, mitochondrial)

Identifier: 16.6.2.2.4.7
Parent bin: RNA processing > organelle machinery > RNA modification > C-to-U RNA editing > PPR-type RNA editing factor activities
